L-serine biosynthesis in Sterolibacterium denitrificans

Class: Amino-acid biosynthesis. Proteins placed by automatic annotation (unreviewed entries).

Sub-pathway: L-serine from 3-phospho-D-glycerate
Step 1 of 3: phosphoglycerate dehydrogenase (EC 1.1.1.95); 2-oxoglutarate reductase (EC 1.1.1.399). Genes: SDENCHOL_20709 (A0A7Z7HSC6)
  (2R)-3-phosphoglycerate + NAD(+) = 3-phosphooxypyruvate + NADH + H(+) [RHEA:12641]
  (R)-2-hydroxyglutarate + NAD(+) = 2-oxoglutarate + NADH + H(+) [RHEA:49612]
Step 2 of 3: phosphoserine transaminase (EC 2.6.1.52). Genes: serC (SDENCHOL_20708, A0A7Z7HS30)
  O-phospho-L-serine + 2-oxoglutarate = 3-phosphooxypyruvate + L-glutamate [RHEA:14329]
  4-(phosphooxy)-L-threonine + 2-oxoglutarate = (R)-3-hydroxy-2-oxo-4-phosphooxybutanoate + L-glutamate [RHEA:16573]
